A KEGG organism pathway
Organism: Nocardioides renjunii (Prokaryotes > Bacteria > Actinomycetota > Nocardioides)
The steps and any description are KEGG's general ones. This genome's genes are matched to them by orthology.
Only part of this genome's gene assignments is listed here.

Genes:
* dnaK (SHK17_19230): molecular chaperone DnaK [K04043]
* groL (SHK17_03640): chaperonin GroEL [K04077; EC 5.6.1.7]
* groL (SHK17_04485): chaperonin GroEL [K04077; EC 5.6.1.7]

The pathway described above: Integrated stress response (ISR) signaling pathway - Nocardioides renjunii
KEGG pathway nrn04156
Class: Cellular Processes > Cell growth and death
